RNA biosynthesis > organelle machinery > RNA polymerase activities > plastid-encoded RNA polymerase (PEP) complex > essential co-factor components
Physcomitrium patens, MapMan bin assignment (PLAZA 5.0)

Identifier: 15.6.1.2.2
Parent bin: RNA biosynthesis > organelle machinery > RNA polymerase activities > plastid-encoded RNA polymerase (PEP) complex
Child terms with annotated genes: RNA biosynthesis > organelle machinery > RNA polymerase activities > plastid-encoded RNA polymerase (PEP) complex > essential co-factor components > component PAP1/TAC3 (1); RNA biosynthesis > organelle machinery > RNA polymerase activities > plastid-encoded RNA polymerase (PEP) complex > essential co-factor components > component PAP10/TrxZ (1); RNA biosynthesis > organelle machinery > RNA polymerase activities > plastid-encoded RNA polymerase (PEP) complex > essential co-factor components > component PAP11/MURE (2); RNA biosynthesis > organelle machinery > RNA polymerase activities > plastid-encoded RNA polymerase (PEP) complex > essential co-factor components > component PAP2/TAC2 (1); RNA biosynthesis > organelle machinery > RNA polymerase activities > plastid-encoded RNA polymerase (PEP) complex > essential co-factor components > component PAP3/TAC10 (1); RNA biosynthesis > organelle machinery > RNA polymerase activities > plastid-encoded RNA polymerase (PEP) complex > essential co-factor components > component PAP5/TAC12 (2); RNA biosynthesis > organelle machinery > RNA polymerase activities > plastid-encoded RNA polymerase (PEP) complex > essential co-factor components > component PAP6/FLN1 (1); RNA biosynthesis > organelle machinery > RNA polymerase activities > plastid-encoded RNA polymerase (PEP) complex > essential co-factor components > component PAP7/TAC14 (1); RNA biosynthesis > organelle machinery > RNA polymerase activities > plastid-encoded RNA polymerase (PEP) complex > essential co-factor components > component PAP8/TAC6 (1)

RNA biosynthesis > organelle machinery > RNA polymerase activities > plastid-encoded RNA polymerase (PEP) complex > essential co-factor components > component PAP1/TAC3 (1):
- LOC112283726 (uncharacterized LOC112283726)

RNA biosynthesis > organelle machinery > RNA polymerase activities > plastid-encoded RNA polymerase (PEP) complex > essential co-factor components > component PAP10/TrxZ (1):
- LOC112290930 (thioredoxin-like protein CITRX, chloroplastic)

RNA biosynthesis > organelle machinery > RNA polymerase activities > plastid-encoded RNA polymerase (PEP) complex > essential co-factor components > component PAP11/MURE (2):
- LOC112276224 (UDP-N-acetylmuramoyl-L-alanyl-D-glutamate--2,6-diaminopimelate ligase MurE homolog, chloroplastic)
- LOC112276859 (UDP-N-acetylmuramoyl-L-alanyl-D-glutamate--2,6-diaminopimelate ligase MurE homolog, chloroplastic)

RNA biosynthesis > organelle machinery > RNA polymerase activities > plastid-encoded RNA polymerase (PEP) complex > essential co-factor components > component PAP2/TAC2 (1):
LOC112288593

RNA biosynthesis > organelle machinery > RNA polymerase activities > plastid-encoded RNA polymerase (PEP) complex > essential co-factor components > component PAP3/TAC10 (1):
- LOC112295082 (protein PLASTID TRANSCRIPTIONALLY ACTIVE 10)

RNA biosynthesis > organelle machinery > RNA polymerase activities > plastid-encoded RNA polymerase (PEP) complex > essential co-factor components > component PAP5/TAC12 (2):
- LOC112280339 (protein PLASTID TRANSCRIPTIONALLY ACTIVE 12, chloroplastic)
- LOC112287930 (protein PLASTID TRANSCRIPTIONALLY ACTIVE 12, chloroplastic)

RNA biosynthesis > organelle machinery > RNA polymerase activities > plastid-encoded RNA polymerase (PEP) complex > essential co-factor components > component PAP6/FLN1 (1):
- LOC112290564 (fructokinase-like 1, chloroplastic)

RNA biosynthesis > organelle machinery > RNA polymerase activities > plastid-encoded RNA polymerase (PEP) complex > essential co-factor components > component PAP7/TAC14 (1):
- LOC112285995 (protein PLASTID TRANSCRIPTIONALLY ACTIVE 14)

RNA biosynthesis > organelle machinery > RNA polymerase activities > plastid-encoded RNA polymerase (PEP) complex > essential co-factor components > component PAP8/TAC6 (1):
LOC112292107
